MapMan bin: Protein homeostasis > protein quality control > ribosome-associated chaperone activities > NAC chaperone heterodimer
Species: Glycine max
Database: MapMan bin assignment (MapMan store resource 533)
Identifier: 19.1.2.1
Parent bin: Protein homeostasis > protein quality control > ribosome-associated chaperone activities
Child terms with annotated genes: Protein homeostasis > protein quality control > ribosome-associated chaperone activities > NAC chaperone heterodimer > subunit alpha (8); Protein homeostasis > protein quality control > ribosome-associated chaperone activities > NAC chaperone heterodimer > subunit beta (4)

Protein homeostasis > protein quality control > ribosome-associated chaperone activities > NAC chaperone heterodimer > subunit alpha (8):
LOC100791446 LOC100500056 LOC100527254 LOC100780632 LOC100791967 LOC100779560 LOC100807402 LOC100499943

Protein homeostasis > protein quality control > ribosome-associated chaperone activities > NAC chaperone heterodimer > subunit beta (4):
glyma.11g114000, LOC100499834, LOC100500153, LOC100500678
